Pathway: Cutin, suberine and wax biosynthesis - Mycolicibacterium tokaiense
KEGG pathway mty00073
Organism: Mycolicibacterium tokaiense (Prokaryotes > Bacteria > Actinomycetota > Mycolicibacterium)
Projected from a reference pathway through KEGG orthologs, so not all of it need apply to this organism.
Class: Metabolism > Lipid metabolism

[Reactions]
Long-chain acyl-CoA + Primary alcohol => Wax ester. Long-chain acyl-CoA + Long-chain alcohol <=> CoA + Wax ester (R13459, EC 2.3.1.75). Catalysed by wax synthase / diacylglycerol O-acyltransferase: MTOK_10570, MTOK_19160, MTOK_35480, MTOK_50550, MTOK_55740, MTOK_60810.
Long-chain acyl-CoA => Long-chain alcohol. Long-chain acyl-CoA + 2 NADPH + 2 H+ <=> Long-chain alcohol + 2 NADP+ + CoA (R10104, EC 1.2.1.84). Catalysed by alcohol-forming fatty acyl-CoA reductase: acrA1 (MTOK_33690).
